Pathway: Protein export - Gadus morhua (Atlantic cod)
KEGG pathway gmh03060
Organism: Gadus morhua (Atlantic cod) (Eukaryotes > Animals > Fishes > other Teleostei)
Derived from the reference map by orthology, which does not show that the pathway is active here.
Class: Genetic Information Processing > Folding, sorting and degradation

[Genes]
  get3 (115539800): (RefSeq) ATPase ASNA1 [K01551; EC 7.3.2.7, 7.3.-.-]
  srp19 (115545297): signal recognition particle subunit SRP19 [K03105]
  srp54 (115544398): signal recognition particle subunit SRP54 [K03106; EC 3.6.5.4]
  srp68 (115540260): signal recognition particle subunit SRP68 [K03107]
  srp72 (115552076): signal recognition particle subunit SRP72 [K03108]
  oxa1l (115529093): YidC/Oxa1 family membrane protein insertase [K03217]
  sec61g (115537069): protein transport protein Sec61 subunit gamma [K07342]
  115549125: protein transport protein Sec61 subunit gamma-like [K07342]
  sec61b (115554068): (RefSeq) protein transport protein Sec61 subunit beta [K09481]
  hspa5 (115531845): (RefSeq) endoplasmic reticulum chaperone BiP [K09490; EC 5.6.1.10]
  sec63 (115534034): (RefSeq) translocation protein SEC63 homolog isoform X1 [K09540]
  immp1l (115558575): (RefSeq) mitochondrial inner membrane protease subunit 1 [K09647; EC 3.4.21.-]
  immp2l (115551155): (RefSeq) mitochondrial inner membrane protease subunit 2 isoform X1 [K09648; EC 3.4.21.-]
  115546491: protein transport protein Sec61 subunit alpha [K10956]
  sec61a1a (115557315): (RefSeq) protein transport protein Sec61 subunit alpha [K10956]
  srprb (115560711): signal recognition particle receptor subunit beta [K12272]
  sec62 (115548514): (RefSeq) translocation protein SEC62 [K12275]
  spcs1 (115541401): signal peptidase complex subunit 1 [K12946; EC 3.4.-.-]
  spcs2 (115560644): signal peptidase complex subunit 2 [K12947; EC 3.4.-.-]
  spcs3 (115540587): signal peptidase complex subunit 3 [K12948; EC 3.4.-.-]
  sec11a (115558872): (RefSeq) signal peptidase complex catalytic subunit SEC11A [K13280; EC 3.4.21.89]
  srpra (115560844): signal recognition particle receptor subunit alpha [K13431]
  sgta (115556002): (RefSeq) small glutamine-rich tetratricopeptide repeat-containing protein alpha [K16365]
  get1 (115561357): (RefSeq) tail-anchored protein insertion receptor WRB [K22384]
  get4 (115531352): (RefSeq) Golgi to ER traffic protein 4 homolog [K23387]
  ubl4a (115545935): (RefSeq) ubiquitin-like protein 4A [K23388]
  bag6l (115536104): large proline-rich protein BAG6 [K23390]
  bag6 (115553509): large proline-rich protein BAG6 [K23390]
  tmem208 (115558675): SRP-independent targeting protein 2 [K27164]
